# Other glycan degradation - Ooceraea biroi (clonal raider ant)
KEGG pathway obo00511
Organism: Ooceraea biroi (clonal raider ant) (Eukaryotes > Animals > Insects > Hymenoptera)
Derived from the reference map by orthology, which does not show that the pathway is active here.
Class: Metabolism > Glycan biosynthesis and metabolism

## Genes
  105275238: beta-galactosidase [K12309; EC 3.2.1.23]
  Hexo1 (105285380): beta-hexosaminidase 1 [K12373; EC 3.2.1.52]
  105282824: hexosaminidase D isoform X1 [K14459; EC 3.2.1.52]
  105287288: hexosaminidase D [K14459; EC 3.2.1.52]
  fdl (105286249): fused lobes isoform X1 [K20730; EC 3.2.1.52]
  alpha-Man-IIb (113563307): alpha-Mannosidase class II b [K01191; EC 3.2.1.24]
  LManII (105285665): lysosomal alpha-mannosidase II [K12311; EC 3.2.1.24]
  beta-Man (105278641): LOW QUALITY PROTEIN: beta-mannosidase [K01192; EC 3.2.1.25]
  105278415: uncharacterized protein LOC105278415 [K01227; EC 3.2.1.96]
  Fuca (105278214): alpha-L-fucosidase [K01206; EC 3.2.1.51]
  105275328: N(4)-(Beta-N-acetylglucosaminyl)-L-asparaginase isoform X1 [K01444; EC 3.5.1.26]
  105277979: glucosylceramidase [K01201; EC 3.2.1.45]
  105282680: glucosylceramidase [K01201; EC 3.2.1.45]
